A KEGG organism pathway
Organism: Nocardioides piscis (Prokaryotes > Bacteria > Actinomycetota > Nocardioides)
The steps and any description are KEGG's general ones. This genome's genes are matched to them by orthology.

## Interactions and regulation (reference wiring, genes placed by orthology)
* Key: -> activation, -| inhibition, => induced expression, =| repressed expression, --- binding, -+- dissociation, ..> indirect effect, -/- lost interaction, ... state change.
* Orthophosphate is linked to G7071_15065 [phoR] (relation type not given)
* G7071_01225 [narL] => narH; narJ; narI
* Orthophosphate is linked to G7071_07445 [senX3] (relation type not given)
* G7071_07445 [senX3] -> G7071_07440 [regX3] (phosphorylation)
* G7071_07440 [regX3] => G7071_06920 [pstS]; G7071_07445 [senX3]
* G7071_06215 [desK] -> G7071_06210 [desR] (phosphorylation)
* G7071_16885 [liaR] => G7071_16885 [liaR]
* G7071_06030 [mprA] => G7071_00485 [pepD]/G7071_08250 [pepD]
* CO is linked to G7071_01095 [devS] (relation type not given)
* G7071_01095 [devS] -> G7071_01105 [devR] (phosphorylation)
* Nitric oxide is linked to G7071_01095 [devS] (relation type not given)
* G7071_09300 [mtrB] -> G7071_09295 [mtrA] (phosphorylation)
* G7071_09295 [mtrA] => dnaA
* G7071_17615 [glnD] -> G7071_17620 [glnB]/G7071_17630 [glnB]

## Genes
* G7071_15065: GAF domain-containing sensor histidine kinase [K07636; EC 2.7.13.3]
* G7071_01825: alkaline phosphatase [K01113; EC 3.1.3.1]
* G7071_07445: two-component sensor histidine kinase [K07768; EC 2.7.13.3]
* G7071_07440: response regulator transcription factor [K07776]
* G7071_06920: PstS family phosphate ABC transporter substrate-binding protein [K02040]
* G7071_03480: tripartite tricarboxylate transporter permease [K07793]
* G7071_04400: tripartite tricarboxylate transporter permease [K07793]
* G7071_03485: tripartite tricarboxylate transporter TctB family protein [K07794]
* G7071_04405: tripartite tricarboxylate transporter TctB family protein [K07794]
* G7071_03490: tripartite tricarboxylate transporter substrate binding protein [K07795]
* G7071_04410: tripartite tricarboxylate transporter substrate binding protein [K07795]
* G7071_15495: heme A synthase [K02259; EC 1.17.99.9]
* G7071_06030: response regulator transcription factor [K07669]
* G7071_00485: PDZ domain-containing protein [K08372; EC 3.4.21.-]
* G7071_08250: PDZ domain-containing protein [K08372; EC 3.4.21.-]
* G7071_09300: HAMP domain-containing histidine kinase [K07654; EC 2.7.13.3]
* G7071_09295: response regulator transcription factor [K07670]
* dnaA (G7071_05220): chromosomal replication initiator protein DnaA [K02313]
* G7071_06370: CoA ester lyase [K01644; EC 4.1.3.34]
* G7071_10995: NADP-dependent malic enzyme [K00027; EC 1.1.1.38]
* G7071_05005: NAD-dependent malic enzyme [K00027; EC 1.1.1.38]
* G7071_01225: response regulator transcription factor [K07684]
* narH (G7071_03130): nitrate reductase subunit beta [K00371; EC 1.7.5.1, 1.7.99.-]
* narI (G7071_03120): respiratory nitrate reductase subunit gamma [K00374; EC 1.7.5.1, 1.7.99.-]
* narJ (G7071_03125): nitrate reductase molybdenum cofactor assembly chaperone [K00373]
* G7071_06215: sensor histidine kinase [K07778; EC 2.7.13.3]
* G7071_06210: response regulator transcription factor [K07693]
* G7071_16885: response regulator transcription factor [K11618]
* G7071_01095: GAF domain-containing protein [K07682; EC 2.7.13.3]
* G7071_01105: response regulator transcription factor [K07695]
* G7071_17055: Flp family type IVb pilin [K02651]
* G7071_17060: Flp family type IVb pilin [K02651]
* G7071_17065: Flp family type IVb pilin [K02651]
* G7071_17070: Flp family type IVb pilin [K02651]
* G7071_17075: Flp family type IVb pilin [K02651]
* cpaB (G7071_17015): Flp pilus assembly protein CpaB [K02279]
* G7071_17020: AAA family ATPase [K02282]
* G7071_17025: CpaF family protein [K02283; EC 7.4.2.8]
* G7071_03460: TadA family conjugal transfer-associated ATPase [K02283; EC 7.4.2.8]
* G7071_09805: CpaF family protein [K02283; EC 7.4.2.8]
* G7071_00275: type II secretion system protein F [K12510]
* G7071_17030: VWA domain-containing protein [K12510]
* G7071_03455: type II secretion system protein [K12510]
* G7071_00270: type II secretion system F family protein [K12511]
* G7071_17035: type II secretion system F family protein [K12511]
* G7071_17615: [protein-PII] uridylyltransferase [K00990; EC 2.7.7.59]
* G7071_17620: P-II family nitrogen regulator [K04751]
* G7071_17630: P-II family nitrogen regulator [K04751]
* glnA (G7071_12200): type I glutamate--ammonia ligase [K01915; EC 6.3.1.2]
* G7071_13005: glutamine synthetase [K01915; EC 6.3.1.2]
* glnA (G7071_13025): type I glutamate--ammonia ligase [K01915; EC 6.3.1.2]
* G7071_13030: glutamine synthetase type III [K01915; EC 6.3.1.2]
* G7071_18475: acetyl-CoA C-acetyltransferase [K00626; EC 2.3.1.9]
* G7071_11255: acetyl-CoA C-acetyltransferase [K00626; EC 2.3.1.9]
* G7071_13990: acetyl-CoA C-acetyltransferase [K00626; EC 2.3.1.9]
* G7071_15765: thiolase domain-containing protein [K00626; EC 2.3.1.9]
* G7071_15775: steroid 3-ketoacyl-CoA thiolase [K00626; EC 2.3.1.9]
* G7071_15885: acetyl-CoA C-acetyltransferase [K00626; EC 2.3.1.9]
* G7071_05825: acetyl-CoA C-acetyltransferase [K00626; EC 2.3.1.9]
* G7071_12395: acetyl-CoA C-acetyltransferase [K00626; EC 2.3.1.9]
* G7071_12610: steroid 3-ketoacyl-CoA thiolase [K00626; EC 2.3.1.9]
* G7071_12850: thiolase family protein [K00626; EC 2.3.1.9]
* G7071_12970: thiolase family protein [K00626; EC 2.3.1.9]
* G7071_04705: cyclic nucleotide-binding domain-containing protein [K10914]
* G7071_03620: Crp/Fnr family transcriptional regulator [K10914]
* G7071_01465: nucleotide sugar dehydrogenase [K02472; EC 1.1.1.336]

This pathway is Two-component system - Nocardioides piscis.
KEGG pathway npi02020
Class: Environmental Information Processing > Signal transduction

Two-component signal transduction systems enable bacteria to sense, respond, and adapt to changes in their environment or in their intracellular state. Each two-component system consists of a sensor protein-histidine kinase (HK) and a response regulator (RR). In the prototypical two-component pathway, the sensor HK phosphorylates its own conserved His residue in response to a signal(s) in the environment. Subsequently, the phosphoryl group of HK is transferred onto a specific Asp residue on the RR. The activated RR can then effect changes in cellular physiology, often by regulating gene expression. Two-component pathways thus often enable cells to sense and respond to stimuli by inducing changes in transcription.
